Peptidoglycan biosynthesis in Gossypium davidsonii

Class: Cell wall biogenesis. Proteins placed by automatic annotation (unreviewed entries).

Member: UDP-N-acetylmuramate dehydrogenase (EC 1.3.1.98). Genes: Godav_029644 (A0A7J8TKH5)
  UDP-N-acetyl-alpha-D-muramate + NADP(+) = UDP-N-acetyl-3-O-(1-carboxyvinyl)-alpha-D-glucosamine + NADPH + H(+) [RHEA:12248]
Other members. Genes: Godav_018726 (A0A7J8QYM3)
